Organism: Populus trichocarpa
Source: MapMan bin assignment (PLAZA 5.0)

Genes assigned to this bin (1):
- LOC7460200 (cytochrome c-type biogenesis protein CcmE homolog, mitochondrial)

MapMan bin: Cellular respiration > oxidative phosphorylation > cytochrome c > CCM cytochrome c maturation system (system I) > heme chaperone (CcmE)
Identifier: 2.4.4.2.2
Parent bin: Cellular respiration > oxidative phosphorylation > cytochrome c > CCM cytochrome c maturation system (system I)
